Glycolysis in Methylobacterium terrae

Class: Carbohydrate degradation. Proteins placed by automatic annotation (unreviewed entries).

Sub-pathway: D-glyceraldehyde 3-phosphate and glycerone phosphate from D-glucose
Step 2 of 4: glucose-6-phosphate isomerase (EC 5.3.1.9). Genes: tal (DK419_05665, A0A2U8WJX0)
  alpha-D-glucose 6-phosphate = beta-D-fructose 6-phosphate [RHEA:11816]
Step 3 of 4: diphosphate--fructose-6-phosphate 1-phosphotransferase (EC 2.7.1.90). Genes: pfp (DK419_06900, A0A2U8WKM3)
  beta-D-fructose 6-phosphate + diphosphate = beta-D-fructose 1,6-bisphosphate + phosphate + H(+) [RHEA:13613]
Step 4 of 4: fructose-bisphosphate aldolase (EC 4.1.2.13). Genes: DK419_10580 (A0A2U8WMH2)
  beta-D-fructose 1,6-bisphosphate = D-glyceraldehyde 3-phosphate + dihydroxyacetone phosphate [RHEA:14729]

Sub-pathway: D-glyceraldehyde 3-phosphate from glycerone phosphate
Step 1 of 1: triose-phosphate isomerase (EC 5.3.1.1). Genes: tpiA (DK419_12930, A0A2U8WLH8)
  D-glyceraldehyde 3-phosphate = dihydroxyacetone phosphate [RHEA:18585]

Sub-pathway: pyruvate from D-glyceraldehyde 3-phosphate
Step 2 of 5: phosphoglycerate kinase (EC 2.7.2.3). Genes: pgk (DK419_10575, A0A2U8WX43)
  (2R)-3-phosphoglycerate + ATP = (2R)-3-phospho-glyceroyl phosphate + ADP [RHEA:14801]
Step 3 of 5: phosphoglycerate mutase (2,3-diphosphoglycerate-dependent) (EC 5.4.2.11); phosphoglycerate mutase (2,3-diphosphoglycerate-independent) (EC 5.4.2.12). Genes: gpmA (DK419_22775, A0A2U8WU15)
  (2R)-2-phosphoglycerate = (2R)-3-phosphoglycerate [RHEA:15901]
Step 4 of 5: phosphopyruvate hydratase (EC 4.2.1.11). Genes: eno (DK419_25440, A0A2U8WUV6)
  (2R)-2-phosphoglycerate = phosphoenolpyruvate + H2O [RHEA:10164]
Step 5 of 5: pyruvate kinase (EC 2.7.1.40). Genes: pyk (DK419_08090, A0A2U8WLT3), pyk (DK419_15630, A0A2U8WPZ2), pyk (DK419_25175, A0A2U8WUY6)
  pyruvate + ATP = phosphoenolpyruvate + ADP + H(+) [RHEA:18157]
